Organism: Actinidia chinensis
Source: MapMan bin assignment (PLAZA 5.0)

Genes assigned to this bin (2):
- Actinidia02583
- Actinidia37839

MapMan bin: Protein homeostasis > protein quality control > plastidial Hsp70 chaperone system > nucleotide exchange factor (CGE)
Identifier: 19.1.4.3
Parent bin: Protein homeostasis > protein quality control > plastidial Hsp70 chaperone system
